Pathway: Nitrotoluene degradation - Streptomyces armeniacus
KEGG pathway sarm00633
Organism: Streptomyces armeniacus (Prokaryotes > Bacteria > Actinomycetota > Streptomyces)
Derived from the reference map by orthology, which does not show that the pathway is active here.
Class: Metabolism > Xenobiotics biodegradation and metabolism

Reactions:
  Trinitrotoluene => 4-Hydroxylamino-2,6-dinitrotoluene. Trinitrotoluene + 2 NADPH + 2 H+ <=> 4-Hydroxylamino-2,6-dinitrotoluene + 2 NADP+ + H2O (R08014, EC 1.-.-.-). Catalysed by N-ethylmaleimide reductase: DVA86_15420, DVA86_24715, DVA86_28710, DVA86_34000.
  Trinitrotoluene => 4-Hydroxylamino-2,6-dinitrotoluene. Trinitrotoluene + 2 NADH + 2 H+ <=> 4-Hydroxylamino-2,6-dinitrotoluene + 2 NAD+ + H2O (R08017, EC 1.-.-.-). Catalysed by N-ethylmaleimide reductase: DVA86_15420, DVA86_24715, DVA86_28710, DVA86_34000.
  Trinitrotoluene => 2-Hydroxylamino-4,6-dinitrotoluene. Trinitrotoluene + 2 NADH + 2 H+ <=> 2-Hydroxylamino-4,6-dinitrotoluene + 2 NAD+ + H2O (R08042, EC 1.-.-.-). Catalysed by N-ethylmaleimide reductase: DVA86_15420, DVA86_24715, DVA86_28710, DVA86_34000.
